EMBL GEMs Burkholderia ubonensis MSMB22: Glycolysis
Organism: Burkholderia ubonensis MSMB22
3 reactions and 4 genes.
The model file names no subsystems; reactions are grouped by the subsystem or pathway that their identifiers have in BiGG, VMH, KEGG or MetaCyc, so a group may be only a fragment of its pathway.

- ATP + 2 H+ + 2-Dehydro-D-gluconate → ADP + 6-Phospho-2-dehydro-D-gluconate in the cytosol. Dehydrogluconokinase (EC 2.7.1.13), encoded by WP_045567761.1.
- NADPH + 6-Phospho-2-dehydro-D-gluconate ⇌ 6-Phospho-D-gluconate + 2 H+ + NADP+ in the cytosol. Phosphogluconate 2 dehydrogenase (EC 1.1.1.43), encoded by WP_042584095.1.
- FAD [cytosol] + D-Gluconate [periplasm] ⇌ FADH2 [cytosol] + 2-Dehydro-D-gluconate [periplasm]. GADktpp (EC 1.1.99.3), encoded by WP_045564841.1 and WP_045564842.1.

Genes: WP_045567761.1, WP_045564841.1, WP_045564842.1, WP_042584095.1